AGORA2 Acinetobacter haemolyticus ATCC 19194: Nucleotide sugar metabolism
Organism: Acinetobacter haemolyticus ATCC 19194
4 reactions and 4 genes.

reaction | equation | compartment | EC | gene rule | PMID
AGPGT: GTP:alpha-D-glucose-1-phosphate guanylyltransferase | D-Glucose 1-phosphate + GTP + H+ -> GDP-glucose + Diphosphate | cytosol | - | WP_004639310.1 or HMPREF0015_RS09220 | -
G1PAT: ADP:glucose-1-phosphate adenylyltransferase | ADP + D-Glucose 1-phosphate + H+ <-> ADP alpha-D-glucoside(2-) + phosphate | cytosol | - | WP_004639963.1 | -
G1PTT: Glucose-1-Phosphate Thymidylyltransferase | dTTP + D-Glucose 1-phosphate + H+ -> dTDP-glucose(2-) + Diphosphate | cytosol | 2.7.7.24 | HMPREF0015_RS09260 | -
TDPGDH: DTDPglucose 4, 6-Dehydratase | dTDP-glucose(2-) -> dTDP-4-dehydro-6-deoxy-alpha-D-glucose(2-) + H2O | cytosol | 4.2.1.46 | - | -

Genes: WP_004639310.1, HMPREF0015_RS09220, WP_004639963.1, HMPREF0015_RS09260